Organism: Mangrovimonas yunxiaonensis. Proteins placed by automatic annotation (unreviewed entries).

Sub-pathway: pyridoxine 5'-phosphate from D-erythrose 4-phosphate
Step 3 of 5: phosphoserine transaminase (EC 2.6.1.52). Genes: serC (IA57_11580, A0A084THY7)
  4-(phosphooxy)-L-threonine + 2-oxoglutarate = (R)-3-hydroxy-2-oxo-4-phosphooxybutanoate + L-glutamate [RHEA:16573]
  O-phospho-L-serine + 2-oxoglutarate = 3-phosphooxypyruvate + L-glutamate [RHEA:14329]
Step 5 of 5: pyridoxine 5'-phosphate synthase (EC 2.6.99.2). Genes: pdxJ (IA57_02930, A0A084TMA7)
  3-amino-2-oxopropyl phosphate + 1-deoxy-D-xylulose 5-phosphate = pyridoxine 5'-phosphate + phosphate + 2 H2O + H(+) [RHEA:15265]

Pathway: pyridoxine 5'-phosphate biosynthesis (cofactor biosynthesis) in Mangrovimonas yunxiaonensis.
